Cell cycle organisation > cytokinesis > endoplasmic reticulum (ER) reorganisation > ER body formation factor (NAIP)
Carica papaya, MapMan bin assignment (PLAZA 5.0)

Identifier: 13.4.5.4
Parent bin: Cell cycle organisation > cytokinesis > endoplasmic reticulum (ER) reorganisation

Genes assigned to this bin (2):
- Cpa.g.sc16.80
- Cpa.g.sc331.4
